Cardiac muscle contraction - Crotalus tigris (Tiger rattlesnake)
KEGG pathway ctig04260
Organism: Crotalus tigris (Tiger rattlesnake) (Eukaryotes > Animals > Reptiles > Squamata)
Derived from the reference map by orthology, which does not show that the pathway is active here.
Class: Organismal Systems > Circulatory system

## Interactions and regulation (reference wiring, genes placed by orthology)
- Key: -> activation, -| inhibition, => induced expression, =| repressed expression, --- binding, -+- dissociation, ..> indirect effect, -/- lost interaction, ... state change.
- the complex of TRDN/120300028 [TRDN] + ASPH + RYR2 --- 120318652 [CASQ2]
- TRDN/120300028 [TRDN] --- HRC
- HRC --- ATP2A3/ATP2A1/ATP2A2
- Calcium cation --- TNNC1
- TNNC1 --- TNNI3; TNNT2
- TNNI3 --- TNNT2
- TNNI3 -+- ACTC1/120314109 [ACTC1]
- TNNT2 --- TPM1 group (TPM1, TPM3, TPM2, TPM4)
- TPM1 group --- ACTC1/120314109 [ACTC1]
- ACTC1/120314109 [ACTC1] --- MYH7 group (MYH7, MYL2, MYL3, MYL4, 120308897 [MYH6_7])
- Calcium cation -+- TNNC1
- TNNI3 --- ACTC1/120314109 [ACTC1]
- TNNT2 --- TNNC1
- ACTC1/120314109 [ACTC1] -+- MYH7 group

## Genes
- 120312147: cytochrome b-c1 complex subunit Rieske, mitochondrial [K00411; EC 7.1.1.8]
- 120317796: ubiquinol-cytochrome c reductase cytochrome c1 subunit [K00413]
- 120308910: cytochrome b-c1 complex subunit 1, mitochondrial [K00414]
- 120315769: cytochrome b-c1 complex subunit 2, mitochondrial [K00415]
- 120297313: ubiquinol-cytochrome c reductase subunit 6 [K00416]
- 120301499: ubiquinol-cytochrome c reductase subunit 7 [K00417]
- 120317168: ubiquinol-cytochrome c reductase subunit 8 [K00418]
- 120303181: ubiquinol-cytochrome c reductase subunit 9 [K00419]
- ASPH (120304769): aspartyl\/asparaginyl beta-hydroxylase isoform X1 [K00476; EC 1.14.11.16]
- 120296669: sodium/potassium-transporting ATPase subunit alpha-2 isoform X1 [K01539; EC 7.2.2.13]
- ATP1A3 (120311998): sodium/potassium-transporting ATPase subunit alpha-3 isoform X1 [K01539; EC 7.2.2.13]
- 120316535: sodium/potassium-transporting ATPase subunit alpha-2-like [K01539; EC 7.2.2.13]
- ATP1A1 (120318645): sodium/potassium-transporting ATPase subunit alpha-1 [K01539; EC 7.2.2.13]
- ATP1B1 (120298584): sodium/potassium-transporting ATPase subunit beta-1 [K01540]
- ATP1B2 (120305712): sodium/potassium-transporting ATPase subunit beta-2 isoform X1 [K01540]
- ATP1B3 (120314390): sodium/potassium-transporting ATPase subunit beta-3 [K01540]
- ATP1B4 (120316609): protein ATP1B4 isoform X1 [K01540]
- 120313760: cytochrome c oxidase subunit 4 [K02263]
- 120305531: cytochrome c oxidase subunit 5a [K02264]
- 120300086: cytochrome c oxidase subunit 6B1 isoform X1 [K02267]
- 120301509: cytochrome c oxidase subunit 6c [K02268]
- 120310068: cytochrome c oxidase subunit 7b [K02271]
- 120315364: cytochrome c oxidase subunit 7c [K02272]
- CACNA1C (120315478): voltage-dependent L-type calcium channel subunit alpha-1C isoform X1 [K04850]
- CACNA1D (120315892): voltage-dependent L-type calcium channel subunit alpha-1D isoform X1 [K04851]
- CACNA1F (120311308): voltage-dependent L-type calcium channel subunit alpha-1F isoform X1 [K04853]
- CACNA1S (120298959): voltage-dependent L-type calcium channel subunit alpha-1S isoform X1 [K04857]
- CACNA2D1 (120312564): voltage-dependent calcium channel subunit alpha-2/delta-1 isoform X1 [K04858]
- CACNA2D2 (120315014): voltage-dependent calcium channel subunit alpha-2/delta-2 [K04859]
- 120301001: voltage-dependent calcium channel subunit alpha-2/delta-3 [K04860]
- CACNA2D4 (120314872): voltage-dependent calcium channel subunit alpha-2/delta-4 isoform X1 [K04861]
- CACNB1 (120315147): voltage-dependent L-type calcium channel subunit beta-1 isoform X1 [K04862]
- CACNB2 (120302761): voltage-dependent L-type calcium channel subunit beta-2 isoform X1 [K04863]
- CACNB3 (120302349): voltage-dependent L-type calcium channel subunit beta-3 [K04864]
- CACNB4 (120304625): voltage-dependent L-type calcium channel subunit beta-4 isoform X1 [K04865]
- CACNG1 (120300590): voltage-dependent calcium channel gamma-1 subunit [K04866]
- CACNG2 (120312408): voltage-dependent calcium channel gamma-2 subunit isoform X1 [K04867]
- CACNG3 (120310839): voltage-dependent calcium channel gamma-3 subunit [K04868]
- CACNG4 (120300558): voltage-dependent calcium channel gamma-4 subunit [K04869]
- CACNG5 (120299993): voltage-dependent calcium channel gamma-5 subunit [K04870]
- CACNG6 (120304482): voltage-dependent calcium channel gamma-6 subunit [K04871]
- CACNG7 (120304484): voltage-dependent calcium channel gamma-7 subunit [K04872]
- CACNG8 (120304483): voltage-dependent calcium channel gamma-8 subunit [K04873]
- RYR2 (120318826): ryanodine receptor 2 isoform X1 [K04962]
- SLC9A1 (120304097): sodium/hydrogen exchanger 1 isoform X1 [K05742]
- SLC8A1 (120297837): sodium/calcium exchanger 1 isoform X1 [K05849]
- SLC8A3 (120304181): sodium/calcium exchanger 3 isoform X1 [K05849]
- 120317178: sodium/calcium exchanger 1-like [K05849]
- SLC8A2 (120319861): sodium/calcium exchanger 2 [K05849]
- ATP2A3 (120304272): sarcoplasmic/endoplasmic reticulum calcium ATPase 3 [K05853; EC 7.2.2.10]
- ATP2A1 (120304560): sarcoplasmic/endoplasmic reticulum calcium ATPase 1 isoform X1 [K05853; EC 7.2.2.10]
- ATP2A2 (120316704): sarcoplasmic/endoplasmic reticulum calcium ATPase 2 isoform X1 [K05853; EC 7.2.2.10]
- TNNC1 (120312765): troponin C, slow skeletal and cardiac muscles [K05865]
- TPM3 (120317190): tropomyosin alpha-3 chain isoform X1 [K09290]
- TPM2 (120319775): tropomyosin beta chain isoform X1 [K09290]
- MYL2 (120316716): myosin regulatory light chain 2, ventricular/cardiac muscle isoform [K10351]
- TPM1 (120306573): tropomyosin alpha-1 chain isoform X1 [K10373]
- TPM4 (120305959): tropomyosin alpha-4 chain isoform X1 [K10375]
- SLC9A7 (120297237): solute carrier family 9 (sodium/hydrogen exchanger), member 6/7 [K12041]
- SLC9A6 (120313174): solute carrier family 9 (sodium/hydrogen exchanger), member 6/7 [K12041]
- TNNI3 (120304515): troponin I, cardiac muscle [K12044]
- TNNT2 (120301775): troponin T, cardiac muscle isoform X1 [K12045]
- ACTC1 (120304881): actin, alpha cardiac muscle 1 [K12314]
- 120314109: actin, alpha skeletal muscle B-like isoform X1 [K12314]
- MYL3 (120318044): myosin light chain 3 [K12749]
- MYL4 (120315199): myosin light chain 4 [K12750]
- MYH7 (120305795): myosin-7 [K17751]
- 120308897: myosin-6-like [K17751]
- 120318652: calsequestrin 2 [K23445]
- TRDN (120298724): triadin [K23449]
- 120300028: triadin [K23449]
- HRC (120315602): sarcoplasmic reticulum histidine-rich calcium-binding protein [K23450]
